Osmoregulated periplasmic glucan (OPG) biosynthesis in Pandoraea horticolens

Class: Glycan metabolism. Proteins placed by automatic annotation (unreviewed entries).

Other members. Genes: mdoG_1 (PHO31112_01966, A0A5E4UCD5), opgH (PHO31112_01967, A0A5E4UHP2), mdoG_2 (PHO31112_02176, A0A5E4UP94)
